superpathway of phylloquinol biosynthesis

Organism: Brachypodium distachyon
Source: BrachypodiumCyc table of 20230103 (computationally predicted pathway/genome database)

Reactions in order:
[geranylgeranyl diphosphate biosynthesis]
1. (2E,6E)-farnesyl diphosphate + 3-methylbut-3-en-1-yl diphosphate => geranylgeranyl diphosphate + diphosphate (EC 2.5.1.29; FARNESYLTRANSTRANSFERASE-RXN)
   enzyme: geranylgeranyl diphosphate synthase, encoded by Bradi1g23510, Bradi2g08730, Bradi2g17990, Bradi2g47310, Bradi2g47610, Bradi3g51245
[phytyl diphosphate biosynthesis]
2. geranylgeranyl diphosphate + NADPH + H+ => dihydrogeranylgeranyl diphosphate + NADP+ (EC 1.3.1; RXN-7658)
   enzyme: enzyme, encoded by Bradi2g09777, Bradi3g59430
3. dihydrogeranylgeranyl diphosphate + NADPH + H+ => tetrahydrogeranylgeranyl diphosphate + NADP+ (EC 1.3.1; RXN-7659)
   enzyme: enzyme, encoded by Bradi2g09777, Bradi3g59430
4. tetrahydrogeranylgeranyl diphosphate + NADPH + H+ => phytyl diphosphate + NADP+ (EC 1.3.1; RXN-7660)
   enzyme: enzyme, encoded by Bradi2g09777, Bradi3g59430
[2-carboxy-1,4-naphthoquinol biosynthesis]
5. chorismate => isochorismate (EC 5.4.4.2; ISOCHORSYN-RXN)
   enzyme: isochorismate synthase, encoded by Bradi4g28670
6. H+ + isochorismate + 2-oxoglutarate => (1R,2S,5S,6S)-2-succinyl-5-enolpyruvyl-6-hydroxycyclohex-3-ene-1-carboxylate + CO2 (EC 2.2.1.9; 2.5.1.64-RXN)
   enzyme: 2-succinyl-5-enolpyruvyl-6-hydroxy-3-cyclohexene-1-carboxylate synthase, encoded by Bradi3g47067
7. (1R,2S,5S,6S)-2-succinyl-5-enolpyruvyl-6-hydroxycyclohex-3-ene-1-carboxylate => (1R,6R)-6-hydroxy-2-succinylcyclohexa-2,4-diene-1-carboxylate + pyruvate (EC 4.2.99.20; RXN-9310)
   enzyme: (1R,6R)-2-succinyl-6-hydroxy-2,4-cyclohexadiene-1-carboxylate synthase, encoded by Bradi3g47067
8. (1R,6R)-6-hydroxy-2-succinylcyclohexa-2,4-diene-1-carboxylate => 2-succinylbenzoate + H2O (EC 4.2.1.113; O-SUCCINYLBENZOATE-COA-SYN-RXN)
   enzyme: o-succinylbenzoate synthase, encoded by Bradi3g47067
9. 2-succinylbenzoate + coenzyme A + ATP => 4-(2'-carboxyphenyl)-4-oxobutyryl-CoA + AMP + diphosphate (EC 6.2.1.26; O-SUCCINYLBENZOATE-COA-LIG-RXN)
   enzyme: o-succinylbenzoate—CoA ligase, encoded by Bradi3g14330
10. H+ + 4-(2'-carboxyphenyl)-4-oxobutyryl-CoA => 1,4-dihydroxy-2-naphthoyl-CoA + H2O (EC 4.1.3.36; NAPHTHOATE-SYN-RXN)
   enzyme: 1,4-dihydroxy-2-naphthoyl-CoA synthase, encoded by Bradi2g45757
11. 1,4-dihydroxy-2-naphthoyl-CoA + H2O => H+ + 1,4-dihydroxy-2-naphthoate + coenzyme A (EC 3.1.2.28; RXN-9311)
   enzyme: 1,4-dihydroxy-2-naphthoyl-CoA hydrolase, encoded by Bradi1g12080, Bradi2g36856, Bradi3g47067, Bradi4g00486
[phylloquinol biosynthesis]
12. 1,4-dihydroxy-2-naphthoate + an oxidized electron carrier => 2-carboxy-1,4-naphthoquinone + a reduced two electron carrier (RXN-17066)
   no enzyme is linked to this step in the database
13. 2-carboxy-1,4-naphthoquinone + phytyl diphosphate + H+ => demethylphylloquinone + diphosphate + CO2 (EC 2.5.1.130; RXN-7568)
   enzyme: 1,4-dihydroxy-2-naphthoate phytyltransferase, encoded by Bradi1g71860
14. demethylphylloquinone + NADPH + H+ => demethylphylloquinol + NADP+ (EC 1.6.5.12; RXN-17007)
   enzyme: demethylphylloquinone dehydrogenase, encoded by Bradi1g45921, Bradi3g04010
15. S-adenosyl-L-methionine + demethylphylloquinol => phylloquinol + S-adenosyl-L-homocysteine + H+ (EC 2.1.1.329; RXN-7569)
   enzyme: demethylphylloquinol methyltransferase, encoded by Bradi1g21164, Bradi5g15167

Genes (20): Bradi1g23510, Bradi2g08730, Bradi2g17990, Bradi2g47310, Bradi2g47610, Bradi3g51245, Bradi2g09777, Bradi3g59430, Bradi4g28670, Bradi3g47067, Bradi3g14330, Bradi2g45757, Bradi1g12080, Bradi2g36856, Bradi4g00486, Bradi1g71860, Bradi1g45921, Bradi3g04010, Bradi1g21164, Bradi5g15167

Identifier: PWY-5863
Synonyms: superpathway of phylloquinone biosynthesis
Pathway class: Phylloquinol Biosynthesis
Sub-pathways: geranylgeranyl diphosphate biosynthesis; phytyl diphosphate biosynthesis; 2-carboxy-1,4-naphthoquinol biosynthesis; phylloquinol biosynthesis
Linked pathways: (2E,6E)-farnesyl diphosphate -> trans, trans-farnesyl diphosphate biosynthesis; chorismate -> chorismate biosynthesis I

Summary (from the reference record of this pathway):
General Background: Phylloquinone (vitamin K1, 2-methyl-3-phytyl-1,4-naphthoquinone) acts as the electron transfer cofactor A1 of photosystem I (PS I) in higher plants and cyanobacteria. In non-photosynthetic microbes the very similar compound a menaquinone plays an essential role in several anaerobic electron transport systems [PMID 8626063]. The chemical structure of menaquinone (vitamin K2) exhibits a partly unsaturated side chain consisting most often 7 prenyl units, whereas phylloquinone consists of a mostly saturated phytyl side chain of 4 units [PMID 15686525]. The biosynthesis of phylloquinone was studied in detail in the cyanobacterium Synechocystis sp. PCC 6803 and the genes encoding enzymes of this pathway were identified by comparison with genes encoding enzymes of the menaquinone biosynthetic pathway in Escherichia coli (see menaquinol-8 biosynthesis) [PMID 8626063]. With the isolation and functional confirmation of the homolog genes in Synechocystis encoding for MONOMER-13822, MONOMER-13896 [PMID 10722690], demethylphylloquinol methyltransferase [PMID 11772039], MONOMER-13897 and O-succinylbenzoate synthase, most of the enzymatic steps of the phylloquinone bisoynthesis have been determined and proven to be highly identical with those in the menaquinone biosynthesis. The biosynthesis of certain components of the multienzyme complex PS I (such as phylloquinone) in cyanobacteria and plants have been found to follow analogous routes, including corresponding enzymatic activities, reflecting the phylogenetic origin of PS I in photosynthetic microbes. About this Pathway: The enzymatic steps involved in the biosynthesis of phylloquinone in cyanobacteria and plants are almost identical to the biosynthetic route leading to the microbial complement menaquinone. The discernible step between phylloquinone and menaquinone biosynthesis is the prenylation of 1,4-dihydroxy-2-naphthoate (DHNA). The DHNA phytyltransferase catalyzes the attachment of a C-20 phytyl side chain leading to demethylphylloquinone [PMID 15686525], whereas microbial DHNA prenyltransferases attache a multiprenyl side chain, forming demethylmenaquinones. The length of the side chain varies among different species. It has been found that phylloquinone is not absolutely required for efficient electron transfer in PS I [PMID 10722690]. At least in Synechocystis sp. PCC 6803, benzoquinones such as plastoquinone-9, which usually act as secondary electron acceptors in PS II [PMID 11470786, 15681848], can efficiently replace phylloquinone in the A1-site of PS I as a one-electron cofactor. However, as shown in both Arabidopsis and Synechocystis sp. PCC 6803 mutants, the deficiency of phylloquinone causes distortions in the thylakoid structure of chloroplasts, decreases the content of PS I, and affects the functionality of PS II [PMID 15686525].
